L-serine biosynthesis in Algoriella xinjiangensis

Class: Amino-acid biosynthesis. Proteins placed by automatic annotation (unreviewed entries).

Sub-pathway: L-serine from 3-phospho-D-glycerate
Step 2 of 3: phosphoserine transaminase (EC 2.6.1.52). Genes: serC (SAMN05421738_11235, A0A1I4YY53)
  O-phospho-L-serine + 2-oxoglutarate = 3-phosphooxypyruvate + L-glutamate [RHEA:14329]
  4-(phosphooxy)-L-threonine + 2-oxoglutarate = (R)-3-hydroxy-2-oxo-4-phosphooxybutanoate + L-glutamate [RHEA:16573]
